L-tryptophan biosynthesis in Sphingobacterium corticibacter

Class: Amino-acid biosynthesis. Proteins placed by automatic annotation (unreviewed entries).

Sub-pathway: L-tryptophan from chorismate
Step 3 of 5: phosphoribosylanthranilate isomerase (EC 5.3.1.24). Genes: trpF (DC487_12190, A0A2T8HHF3)
  N-(5-phospho-beta-D-ribosyl)anthranilate = 1-(2-carboxyphenylamino)-1-deoxy-D-ribulose 5-phosphate [RHEA:21540]
Step 4 of 5: indole-3-glycerol-phosphate synthase (EC 4.1.1.48). Genes: trpC (DC487_01745, A0A2T8HLR4)
  1-(2-carboxyphenylamino)-1-deoxy-D-ribulose 5-phosphate + H(+) = (1S,2R)-1-C-(indol-3-yl)glycerol 3-phosphate + CO2 + H2O [RHEA:23476]
Step 5 of 5: tryptophan synthase (EC 4.2.1.20). Genes: trpA (DC487_12200, A0A2T8HHG0), trpB (DC487_12195, A0A2T8HHI4)
  (1S,2R)-1-C-(indol-3-yl)glycerol 3-phosphate + L-serine = D-glyceraldehyde 3-phosphate + L-tryptophan + H2O [RHEA:10532]
